CTP biosynthesis via de novo pathway in Tenacibaculum adriaticum

Class: Pyrimidine metabolism. Proteins placed by automatic annotation (unreviewed entries).

Sub-pathway: UDP from UMP (UMPK route)
Step 1 of 1: UMP kinase (EC 2.7.4.22). Genes: pyrH (C7447_101733, A0A5S5DW37)
  UMP + ATP = UDP + ADP [RHEA:24400]

Sub-pathway: CTP from UDP
Step 2 of 2: CTP synthase (glutamine hydrolyzing) (EC 6.3.4.2). Genes: pyrG (C7447_102656, A0A5S5DUH5)
  UTP + L-glutamine + ATP + H2O = CTP + L-glutamate + ADP + phosphate + 2 H(+) [RHEA:26426]
  L-glutamine + H2O = L-glutamate + NH4(+) [RHEA:15889]
  UTP + NH4(+) + ATP = CTP + ADP + phosphate + 2 H(+) [RHEA:16597]
